Teichoic acid biosynthesis in Criibacterium bergeronii

Class: Cell wall biogenesis. Proteins placed by automatic annotation (unreviewed entries).

Member: N-acetylglucosaminyldiphosphoundecaprenol N-acetyl-beta-D-mannosaminyltransferase (EC 2.4.1.187). Genes: BBG48_005000 (A0A1C0AFZ4)
  UDP-N-acetyl-alpha-D-mannosamine + N-acetyl-alpha-D-glucosaminyl-di-trans,octa-cis-undecaprenyl diphosphate = N-acetyl-beta-D-mannosaminyl-(1->4)-N-acetyl-alpha-D-glucosaminyl di-trans,octa-cis-undecaprenyl diphosphate + UDP + H(+) [RHEA:16053]
